Pathway: Polycomb repressive complex - Molothrus ater (brown-headed cowbird)
KEGG pathway mate03083
Organism: Molothrus ater (brown-headed cowbird) (Eukaryotes > Animals > Birds > Passeriformes)
Genes are placed on KEGG's reference pathway by orthology. The organism may not use every step.
Only part of this genome's gene assignments is listed here.
Class: Genetic Information Processing > Chromosome

[Genes]
- SKP1 (118692089): S-phase kinase-associated protein 1 [K03094]
- CREBBP (118692599): E1A/CREB-binding protein [K04498; EC 2.3.1.48]
- EP300 (118697637): E1A/CREB-binding protein [K04498; EC 2.3.1.48]
- TFDP1 (118689178): transcription factor Dp-1 [K04683]
- HDAC2 (118685252): histone deacetylase 1/2 [K06067; EC 3.5.1.98]
- HDAC1 (118695397): histone deacetylase 1/2 [K06067; EC 3.5.1.98]
- UBE2D3 (118685968): ubiquitin-conjugating enzyme E2 D [K06689; EC 2.3.2.23]
- UBE2D1 (118688258): ubiquitin-conjugating enzyme E2 D [K06689; EC 2.3.2.23]
- UBE2D2 (118691959): ubiquitin-conjugating enzyme E2 D [K06689; EC 2.3.2.23]
- YY1 (118687856): transcription factor YY [K09201]
- RNF2 (118689290): E3 ubiquitin-protein ligase RNF1/2 [K10695; EC 2.3.2.27]
- RBBP4 (118695419): histone-binding protein RBBP4 [K10752]
- EZH2 (118684015): [histone H3]-lysine27 N-trimethyltransferase EZH2 [K11430; EC 2.1.1.356]
- CBX7 (118697528): chromobox protein 7 [K11454]
- CBX8 (118693781): chromobox protein 8 [K11455]
- EED (118688758): polycomb protein EED [K11462]
- YAF2 (118698428): YY1-associated factor 2 [K11468]
- PCGF6 (118688500): polycomb group RING finger protein 6 [K11470]
- ASXL1 (118694523): additional sex combs-like protein [K11471]
- ASXL3 (118700368): additional sex combs-like protein [K11471]
- MTF2 (118689460): metal regulatory transcription factor 2 [K11485]
- PCGF5 (118688085): polycomb group RING finger protein 5 [K11489]
- USP7 (118692489): ubiquitin carboxyl-terminal hydrolase 7 [K11838; EC 3.4.19.12]
- TEX10 (118698356): pre-rRNA-processing protein IPI1 [K14827]
- WDR5 (118693320): COMPASS component SWD3 [K14963]
- EZH1 (118696546): [histone H3]-lysine27 N-trimethyltransferase EZH1 [K17451; EC 2.1.1.356]
- AUTS2 (118694358): autism susceptibility gene 2 protein [K23214]
- LCOR (118688202): ligand-dependent corepressor [K26260]
